Oxidative phosphorylation in Paramagnetospirillum caucaseum

Class: Energy metabolism. Proteins placed by automatic annotation (unreviewed entries).

Member: cytochrome-c oxidase (EC 7.1.1.9). Genes: H261_17893 (M3A6Y5), H261_16625 (M3A8E7)
  4 Fe(II)-[cytochrome c] + O2 + 8 H(+)(in) = 4 Fe(III)-[cytochrome c] + 2 H2O + 4 H(+)(out) [RHEA:11436]
Other members. Genes: H261_16610 (M2Y6V8)
